L-alanine degradation via transaminase pathway in Bathycoccus prasinos

Class: Amino-acid degradation. Proteins placed by automatic annotation (unreviewed entries).

Sub-pathway: pyruvate from L-alanine
Step 1 of 1: glycine transaminase (EC 2.6.1.4); alanine--glyoxylate transaminase (EC 2.6.1.44). Genes: Bathy09g02960 (K8FES7)
  glycine + 2-oxoglutarate = glyoxylate + L-glutamate [RHEA:14089]
  glyoxylate + L-alanine = glycine + pyruvate [RHEA:24248]
